A KEGG organism pathway
Organism: Rhizobium rosettiformans (Prokaryotes > Bacteria > Alphaproteobacteria > Rhizobium)
Genes are placed on KEGG's reference pathway by orthology. The organism may not use every step.
Only part of this genome's gene assignments is listed here.

## Reactions
Penicillin => Penicilloic acid. Penicillin + H2O <=> Penicilloic acid (R06363, EC 3.5.2.6). Catalysed by beta-lactamase class A: D4A92_21730.

Name of this pathway: Penicillin and cephalosporin biosynthesis - Rhizobium rosettiformans
KEGG pathway rros00311
Class: Metabolism > Biosynthesis of other secondary metabolites
